Organism: Marchantia polymorpha
Source: MapMan bin assignment (PLAZA 5.0)

Genes assigned to this bin (1):
- Mapoly0048s0089

MapMan bin: Coenzyme metabolism > tetrahydrofolate metabolism > tetrahydrofolate deformylase (PURU)
Identifier: 7.5.9
Parent bin: Coenzyme metabolism > tetrahydrofolate metabolism
